# Galactose metabolism - Fusarium vanettenii
KEGG pathway nhe00052
Organism: Fusarium vanettenii (Eukaryotes > Fungi > Ascomycetes > Sordariomycetes)
Genes are placed on KEGG's reference pathway by orthology. The organism may not use every step.
Class: Metabolism > Carbohydrate metabolism

## Galactose degradation, Leloir pathway, galactose => alpha-D-glucose-1P (module M00632, complete in this genome)
(1) D-Galactose <=> alpha-D-Galactose (R10619, EC 5.1.3.3). Catalysed by aldose 1-epimerase: NECHADRAFT_97055, NECHADRAFT_38340.
(2) alpha-D-Galactose => alpha-D-Galactose 1-phosphate. ATP + alpha-D-Galactose <=> ADP + alpha-D-Galactose 1-phosphate (R01092, EC 2.7.1.6). Catalysed by galactokinase: NECHADRAFT_69905.
(3) alpha-D-Galactose 1-phosphate + UDP-glucose <=> UDP-alpha-D-galactose + D-Glucose 1-phosphate. UDP-glucose + alpha-D-Galactose 1-phosphate <=> D-Glucose 1-phosphate + UDP-alpha-D-galactose (R00955, EC 2.7.7.12). Catalysed by UDPglucose--hexose-1-phosphate uridylyltransferase: NECHADRAFT_46822.
(4) UDP-alpha-D-galactose <=> UDP-glucose. UDP-glucose <=> UDP-alpha-D-galactose (R00291, EC 5.1.3.2). Catalysed by UDP-glucose 4-epimerase: NECHADRAFT_101231, NECHADRAFT_55529, NECHADRAFT_16178.

## Further reactions
- D-Galactonate => 2-Dehydro-3-deoxy-D-galactonate. D-Galactonate <=> 2-Dehydro-3-deoxy-D-galactonate + H2O (R03033, EC 4.2.1.6). Catalysed by galactonate dehydratase: NECHADRAFT_64742.
- D-Tagatose 6-phosphate <=> D-Tagatose 1,6-bisphosphate. D-Tagatose 6-phosphate + ATP <=> D-Tagatose 1,6-bisphosphate + ADP (R03236, EC 2.7.1.11). Catalysed by 6-phosphofructokinase 1: pfk1 (NECHADRAFT_58461).
- D-Tagatose 6-phosphate <=> D-Tagatose 1,6-bisphosphate. CTP + D-Tagatose 6-phosphate <=> CDP + D-Tagatose 1,6-bisphosphate (R03237, EC 2.7.1.11). Catalysed by 6-phosphofructokinase 1: pfk1.
- D-Tagatose 6-phosphate <=> D-Tagatose 1,6-bisphosphate. UTP + D-Tagatose 6-phosphate <=> UDP + D-Tagatose 1,6-bisphosphate (R03238, EC 2.7.1.11). Catalysed by 6-phosphofructokinase 1: pfk1.
- D-Tagatose 6-phosphate <=> D-Tagatose 1,6-bisphosphate. ITP + D-Tagatose 6-phosphate <=> IDP + D-Tagatose 1,6-bisphosphate (R03239, EC 2.7.1.11). Catalysed by 6-phosphofructokinase 1: pfk1.
- D-Galactose => D-Galactonate. D-Galactose + Oxygen + H2O <=> D-Galactonate + Hydrogen peroxide (R01098, EC 1.1.3.9). Catalysed by galactose oxidase: NECHADRAFT_98409, NECHADRAFT_122595.
- Lactose => alpha-D-Glucose + D-Galactose. Lactose + H2O <=> alpha-D-Glucose + D-Galactose (R01678, EC 3.2.1.23). Catalysed by beta-galactosidase: NECHADRAFT_56078, NECHADRAFT_106593, NECHADRAFT_82876, NECHADRAFT_54019, NECHADRAFT_123301.
- alpha-D-Glucose <=> alpha-D-Glucose 6-phosphate. ATP + alpha-D-Glucose <=> ADP + alpha-D-Glucose 6-phosphate (R01786, EC 2.7.1.1). Catalysed by hexokinase: NECHADRAFT_91891, hxk1 (NECHADRAFT_105821), glk1 (NECHADRAFT_36746).
- Galactan => D-Galactose. Galactan + H2O <=> D-Galactose + Galactan (R01105, EC 3.2.1.23). Catalysed by beta-galactosidase: NECHADRAFT_56078, NECHADRAFT_106593, NECHADRAFT_82876, NECHADRAFT_54019, NECHADRAFT_123301.
- alpha-D-Galactosyl-(1->3)-1D-myo-inositol <=> D-Galactose + myo-Inositol. alpha-D-Galactosyl-(1->3)-1D-myo-inositol + H2O <=> myo-Inositol + D-Galactose (R01194, EC 3.2.1.22). Catalysed by alpha-galactosidase: NECHADRAFT_87127, NECHADRAFT_78539, NECHADRAFT_102022.
- Raffinose => Sucrose. Raffinose + H2O <=> D-Galactose + Sucrose (R01103, EC 3.2.1.22). Catalysed by alpha-galactosidase: NECHADRAFT_87127, NECHADRAFT_78539, NECHADRAFT_102022.
- Sucrose => D-Glucose + D-Fructose. Sucrose + H2O <=> D-Fructose + D-Glucose (R00801, EC 3.2.1.10, 3.2.1.20, 3.2.1.26). Catalysed by oligo-1,6-glucosidase: NECHADRAFT_52845, NECHADRAFT_105966, NECHADRAFT_101162; alpha-glucosidase: NECHADRAFT_70633, NECHADRAFT_42384; beta-fructofuranosidase: NECHADRAFT_77788, NECHADRAFT_48604, NECHADRAFT_53858, NECHADRAFT_41174, NECHADRAFT_96948.
- Raffinose => Melibiose. Raffinose + H2O <=> Melibiose + D-Fructose (R02410, EC 3.2.1.26). Catalysed by beta-fructofuranosidase: NECHADRAFT_77788, NECHADRAFT_48604, NECHADRAFT_53858, NECHADRAFT_41174, NECHADRAFT_96948.
- Melibiose => D-Galactose + D-Glucose. Melibiose + H2O <=> D-Galactose + D-Glucose (R01101, EC 3.2.1.22). Catalysed by alpha-galactosidase: NECHADRAFT_87127, NECHADRAFT_78539, NECHADRAFT_102022.
- Stachyose => D-Galactose + Raffinose. Stachyose + H2O <=> Raffinose + D-Galactose (R03634, EC 3.2.1.22). Catalysed by alpha-galactosidase: NECHADRAFT_87127, NECHADRAFT_78539, NECHADRAFT_102022.
- Stachyose => D-Gal alpha 1->6D-Gal alpha 1->6D-Glucose. Stachyose + H2O <=> D-Gal alpha 1->6D-Gal alpha 1->6D-Glucose + D-Fructose (R03635, EC 3.2.1.26). Catalysed by beta-fructofuranosidase: NECHADRAFT_77788, NECHADRAFT_48604, NECHADRAFT_53858, NECHADRAFT_41174, NECHADRAFT_96948.
- D-Gal alpha 1->6D-Gal alpha 1->6D-Glucose => Melibiose + D-Galactose. D-Gal alpha 1->6D-Gal alpha 1->6D-Glucose + H2O <=> D-Galactose + Melibiose (R05549, EC 3.2.1.22). Catalysed by alpha-galactosidase: NECHADRAFT_87127, NECHADRAFT_78539, NECHADRAFT_102022.
- D-Glucose 1-phosphate <=> UDP-glucose. UTP + D-Glucose 1-phosphate <=> Diphosphate + UDP-glucose (R00289, EC 2.7.7.9). Catalysed by UTP--glucose-1-phosphate uridylyltransferase: NECHADRAFT_65653.
- D-Glucose 1-phosphate <=> alpha-D-Glucose 6-phosphate (R00959, EC 5.4.2.2). Catalysed by phosphoglucomutase: NECHADRAFT_30586.
- 3-beta-D-Galactosyl-sn-glycerol <=> Glycerol + D-Galactose. 3-beta-D-Galactosyl-sn-glycerol + H2O <=> D-Galactose + Glycerol (R01104, EC 3.2.1.22). Catalysed by alpha-galactosidase: NECHADRAFT_87127, NECHADRAFT_78539, NECHADRAFT_102022.
- Epimelibiose <=> D-Mannose + D-Galactose. Epimelibiose + H2O <=> D-Mannose + D-Galactose (R01329, EC 3.2.1.22). Catalysed by alpha-galactosidase: NECHADRAFT_87127, NECHADRAFT_78539, NECHADRAFT_102022.
- Melibiitol <=> D-Sorbitol + D-Galactose. Melibiitol + H2O <=> D-Sorbitol + D-Galactose (R02926, EC 3.2.1.22). Catalysed by alpha-galactosidase: NECHADRAFT_87127, NECHADRAFT_78539, NECHADRAFT_102022.

## Modules complete in this genome
- Galactose degradation, Leloir pathway, galactose => alpha-D-glucose-1P (M00632)
- UDP-Gal biosynthesis, Gal => UDP-Gal (M00554)
- UDP-Galf biosynthesis, UDP-Glc => UDP-Galf (M01004)
